Organism: Saccharothrix ecbatanensis. Proteins placed by automatic annotation (unreviewed entries).

Sub-pathway: sn-glycerol 3-phosphate from glycerol
Step 1 of 1: glycerol kinase (EC 2.7.1.30). Genes: glpK (F4560_003795, A0A7W9M1N5), glpK (F4560_005743, A0A7W9M3E8)
  glycerol + ATP = sn-glycerol 3-phosphate + ADP + H(+) [RHEA:21644]

Pathway: glycerol degradation via glycerol kinase pathway (polyol metabolism) in Saccharothrix ecbatanensis.
